5-phospho-alpha-D-ribose 1-diphosphate biosynthesis in Roseovarius gaetbuli

Class: Metabolic intermediate biosynthesis. Proteins placed by automatic annotation (unreviewed entries).

Sub-pathway: 5-phospho-alpha-D-ribose 1-diphosphate from D-ribose 5-phosphate (route I)
Step 1 of 1: ribose-phosphate diphosphokinase (EC 2.7.6.1). Genes: prs (ROG8370_01252, A0A1X6YTZ3)
  D-ribose 5-phosphate + ATP = 5-phospho-alpha-D-ribose 1-diphosphate + AMP + H(+) [RHEA:15609]
